Organism: Holdemania filiformis. Proteins placed by automatic annotation (unreviewed entries).

Member: UDP-N-acetylglucosamine diphosphorylase (EC 2.7.7.23); glucosamine-1-phosphate N-acetyltransferase (EC 2.3.1.157). Genes: glmU (DWY25_09885, A0A412FZB4)
  N-acetyl-alpha-D-glucosamine 1-phosphate + UTP + H(+) = UDP-N-acetyl-alpha-D-glucosamine + diphosphate [RHEA:13509]
  alpha-D-glucosamine 1-phosphate + acetyl-CoA = N-acetyl-alpha-D-glucosamine 1-phosphate + CoA + H(+) [RHEA:13725]

Pathway: LPS lipid A biosynthesis (bacterial outer membrane biogenesis) in Holdemania filiformis.
